Pathway: Glioma - Odocoileus virginianus (white-tailed deer)
KEGG pathway ovr05214
Organism: Odocoileus virginianus (white-tailed deer) (Eukaryotes > Animals > Mammals > Artiodactyla)
Derived from the reference map by orthology, which does not show that the pathway is active here.
Class: Human Diseases > Cancer: specific types

Interactions and regulation (reference wiring, genes placed by orthology)
- Key: -> activation, -| inhibition, => induced expression, =| repressed expression, --- binding, -+- dissociation, ..> indirect effect, -/- lost interaction, ... state change.
- EGF -> EGFR
- EGFR -> PLCG1/PLCG2; SHC1 group (SHC1, SHC2, SHC3, SHC4) (phosphorylation)
- EGFR -> PIK3CA group (PIK3CA, PIK3CD, PIK3R3, PIK3R2, PIK3R1)
- PLCG1/PLCG2 -> D-myo-Inositol 1,4,5-trisphosphate; Diacylglycerol
- Diacylglycerol -> PRKCA/PRKCB/PRKCG
- PRKCA/PRKCB/PRKCG -> HRAS/KRAS/NRAS (indirect effect)
- HRAS/KRAS/NRAS -> BRAF/RAF1/ARAF; PIK3CA group
- PIK3CA group -> Phosphatidylinositol-3,4,5-trisphosphate
- Phosphatidylinositol-3,4,5-trisphosphate -> AKT1/AKT3/AKT2
- AKT1/AKT3/AKT2 -> MTOR (phosphorylation)
- BRAF/RAF1/ARAF -> MAP2K1/MAP2K2 (phosphorylation)
- MAP2K1/MAP2K2 -> MAPK3/MAPK1/110134021 [ERK] (phosphorylation)
- SHC1 group -> GRB2
- GRB2 -> SOS2/SOS1
- SOS2/SOS1 -> HRAS/KRAS/NRAS
- TGFA -> EGFR
- PDGFA/PDGFB -> PDGFRA/PDGFRB
- PDGFRA/PDGFRB -> PLCG1/PLCG2; SHC1 group (phosphorylation)
- PDGFRA/PDGFRB -> PIK3CA group
- IGF1 -> IGF1R
- IGF1R -> PLCG1/PLCG2; SHC1 group (phosphorylation)
- IGF1R -> PIK3CA group
- Calcium cation -> CALML6 group (CALML6, CALM2, CALM3, CALM1, 110150280 [CALM]); PRKCA/PRKCB/PRKCG
- CALML6 group -> CAMK1 group (CAMK1, CAMK1D, CAMK1G, CAMK2A, CAMK2D, CAMK2B, CAMK2G, CAMK4)
- CAMK1 group -> HRAS/KRAS/NRAS (indirect effect)
- 110147455 [CDKN2A] -/- MDM2
- MDM2 -| TP53
- TP53 => CDKN1A
- CDKN1A -| the complex of CCND1 + CDK4/CDK6
- the complex of CCND1 + CDK4/CDK6 phosphorylates RB1
- RB1 -+- E2F1/E2F2/E2F3
- PTEN -/- Phosphatidylinositol-3,4,5-trisphosphate
- D-myo-Inositol 1,4,5-trisphosphate -> PLCG1/PLCG2
- 110147455 [CDKN2A] -/- the complex of CCND1 + CDK4/CDK6
- TP53 -/- CDKN1A; GADD45B/GADD45A/GADD45G; BAX; BAK1; DDB2; POLK
- the complex of CCND1 + CDK4/CDK6 phosphorylates RB1

Genes
- PIK3CA (110128409): phosphatidylinositol-4,5-bisphosphate 3-kinase catalytic subunit alpha/beta/delta [K00922; EC 2.7.1.153]
- PIK3CD (110133401): phosphatidylinositol-4,5-bisphosphate 3-kinase catalytic subunit alpha/beta/delta [K00922; EC 2.7.1.153]
- PTEN (110128835): phosphatidylinositol-3,4,5-trisphosphate 3-phosphatase and dual-specificity protein phosphatase PTEN [K01110; EC 3.1.3.16, 3.1.3.48, 3.1.3.67]
- PLCG1 (110122277): phosphatidylinositol phospholipase C, gamma-1 [K01116; EC 3.1.4.11]
- CDK4 (110124902): cyclin-dependent kinase 4 [K02089; EC 2.7.11.22]
- CDK6 (110144851): cyclin-dependent kinase 6 [K02091; EC 2.7.11.22]
- BAX (110132352): apoptosis regulator BAX [K02159]
- CALML6 (110124980): LOW QUALITY PROTEIN: calmodulin-like protein 6 [K02183]
- CALM2 (110134392): calmodulin-2 isoform X3 [K02183]
- CALM3 (110139905): calmodulin-3 [K02183]
- CALM1 (110141780): calmodulin-1 isoform X1 [K02183]
- 110150280: calmodulin-1 [K02183]
- PIK3R3 (110127085): phosphoinositide-3-kinase regulatory subunit alpha/beta/delta [K02649]
- PIK3R2 (110131686): phosphoinositide-3-kinase regulatory subunit alpha/beta/delta [K02649]
- PIK3R1 (110151992): phosphoinositide-3-kinase regulatory subunit alpha/beta/delta [K02649]
- PRKCA (110126191): classical protein kinase C alpha type [K02677; EC 2.7.11.13]
- HRAS (110149624): GTPase HRas [K02833]
- SOS2 (110141951): son of sevenless [K03099]
- SOS1 (110144117): son of sevenless [K03099]
- POLK (110129507): DNA polymerase kappa [K03511; EC 2.7.7.7]
- EGF (110133756): epidermal growth factor [K04357]
- PDGFA (110130402): platelet-derived growth factor subunit A [K04359]
- EGFR (110135620): epidermal growth factor receptor [K04361; EC 2.7.10.1]
- PDGFRA (110149007): (RefSeq) platelet-derived growth factor receptor alpha [K04363; EC 2.7.10.1]
- GRB2 (110132416): growth factor receptor-bound protein 2 [K04364]
- BRAF (110140778): B-Raf proto-oncogene serine/threonine-protein kinase [K04365; EC 2.7.11.1]
- RAF1 (110124147): RAF proto-oncogene serine/threonine-protein kinase [K04366; EC 2.7.11.1]
- MAP2K1 (110126920): mitogen-activated protein kinase kinase 1 [K04368; EC 2.7.12.2]
- MAP2K2 (110138343): mitogen-activated protein kinase kinase 2 [K04369; EC 2.7.12.2]
- MAPK3 (110131754): mitogen-activated protein kinase 1/3 [K04371; EC 2.7.11.24]
- 110134021: mitogen-activated protein kinase 1/3 [K04371; EC 2.7.11.24]
- MAPK1 (110147721): mitogen-activated protein kinase 1/3 [K04371; EC 2.7.11.24]
- GADD45B (110138327): growth arrest and DNA-damage-inducible protein [K04402]
- GADD45A (110138822): growth arrest and DNA-damage-inducible protein [K04402]
- GADD45G (110148773): growth arrest and DNA-damage-inducible protein [K04402]
- TP53 (110121763): tumor protein p53 [K04451]
- AKT1 (110139687): RAC serine/threonine-protein kinase [K04456; EC 2.7.11.1]
- AKT3 (110144907): RAC serine/threonine-protein kinase [K04456; EC 2.7.11.1]
- AKT2 (110150104): RAC serine/threonine-protein kinase [K04456; EC 2.7.11.1]
- CCND1 (110141465): G1/S-specific cyclin-D1 [K04503]
- CAMK2A (110132203): calcium/calmodulin-dependent protein kinase (CaM kinase) II [K04515; EC 2.7.11.17]
- CAMK2D (110142999): calcium/calmodulin-dependent protein kinase (CaM kinase) II [K04515; EC 2.7.11.17]
- CAMK2B (110143203): calcium/calmodulin-dependent protein kinase (CaM kinase) II [K04515; EC 2.7.11.17]
- CAMK2G (110151175): calcium/calmodulin-dependent protein kinase (CaM kinase) II [K04515; EC 2.7.11.17]
- IGF1R (110148753): (RefSeq) insulin-like growth factor 1 receptor [K05087; EC 2.7.10.1]
- PDGFRB (110132192): (RefSeq) platelet-derived growth factor receptor beta isoform X1 [K05089; EC 2.7.10.1]
- IGF1 (110129456): insulin-like growth factor 1 [K05459]
- PLCG2 (110150980): phosphatidylinositol phospholipase C, gamma-2 [K05859; EC 3.1.4.11]
- CAMK4 (110134827): calcium/calmodulin-dependent protein kinase IV [K05869; EC 2.7.11.17]
- SHC1 (110149767): SHC-transforming protein 1 [K06279]
- RB1 (110126700): retinoblastoma-associated protein [K06618]
- E2F3 (110126238): transcription factor E2F3 [K06620]
- 110147455: cyclin-dependent kinase inhibitor 2A [K06621]
- CDKN1A (110126257): cyclin-dependent kinase inhibitor 1A [K06625]
- MDM2 (110134341): E3 ubiquitin-protein ligase Mdm2 [K06643; EC 2.3.2.27]
- MTOR (110136357): serine/threonine-protein kinase mTOR [K07203; EC 2.7.11.1]
- KRAS (110147304): GTPase KRas [K07827]
- NRAS (110126290): GTPase NRas [K07828]
- TGFA (110149459): transforming growth factor, alpha [K08774]
- CAMK1 (110133502): calcium/calmodulin-dependent protein kinase I [K08794; EC 2.7.11.17]
- CAMK1D (110137127): calcium/calmodulin-dependent protein kinase I [K08794; EC 2.7.11.17]
- CAMK1G (110144312): calcium/calmodulin-dependent protein kinase I [K08794; EC 2.7.11.17]
- ARAF (110148464): A-Raf proto-oncogene serine/threonine-protein kinase [K08845; EC 2.7.11.1]
- E2F2 (110125509): transcription factor E2F2 [K09389]
- DDB2 (110123380): DNA damage-binding protein 2 [K10140]
- BAK1 (110130155): Bcl-2 homologous antagonist/killer [K14021]
- PDGFB (110129985): platelet-derived growth factor subunit B [K17386]
- SHC2 (110142284): SHC-transforming protein 2 [K17447]
- SHC3 (110147051): SHC-transforming protein 3 [K17448]
- SHC4 (110135943): SHC-transforming protein 4 [K17449]
- E2F1 (110143013): transcription factor E2F1 [K17454]
- PRKCB (110128474): classical protein kinase C beta type [K19662; EC 2.7.11.13]
- PRKCG (110145265): classical protein kinase C gamma type [K19663; EC 2.7.11.13]
